L-homocysteine biosynthesis in Paenochrobactrum gallinarii

Class: Amino-acid biosynthesis. Proteins placed by automatic annotation (unreviewed entries).

Sub-pathway: L-homocysteine from S-adenosyl-L-homocysteine
Step 1 of 1: adenosylhomocysteinase (EC 3.13.2.1). Genes: ahcY (FHS77_001240, A0A841LYK0)
  S-adenosyl-L-homocysteine + H2O = L-homocysteine + adenosine [RHEA:21708]
